One subsystem of AGORA2 Streptococcus pyogenes MGAS9429, a genome-scale metabolic model of Streptococcus pyogenes MGAS9429, version 2.01: 18 reactions and 2 genes.

- L-alanyl-L-aspartate + H2O <-> L-alanine + L-aspartate in the cytosol. Hydrolysis of L-alanyl-L-aspartate (EC 3.4.11.23), encoded by g.1107.peg.840 or g.1107.peg.299. MetaNetX MNXR63966.
- L-alanyl-L-glutamine + H2O <-> L-alanine + L-glutamine in the cytosol. Hydrolysis of L-alanyl-L-glutamine (EC 3.4.11.23), encoded by g.1107.peg.840 or g.1107.peg.299. MetaNetX MNXR63967.
- L-alanyl-L-glutamate + H2O <-> L-alanine + L-glutamate in the cytosol. Hydrolysis of L-alanyl-L-glutamate (EC 3.4.11.23), encoded by g.1107.peg.840 or g.1107.peg.299. MetaNetX MNXR46338.
- L-alanylglycine + H2O <-> L-alanine + Glycine in the cytosol. Hydrolysis of L-alanylglycine (EC 3.4.11.23), encoded by g.1107.peg.840 or g.1107.peg.299. MetaNetX MNXR63968.
- L-alanyl-L-histidine + H2O <-> L-alanine + L-histidine in the cytosol. Hydrolysis of L-alanyl-L-histidine (EC 3.4.11.23), encoded by g.1107.peg.840 or g.1107.peg.299. MetaNetX MNXR63969.
- L-alanyl-L-leucine + H2O <-> L-alanine + L-leucine in the cytosol. Hydrolysis of L-alanyl-L-leucine (EC 3.4.11.23), encoded by g.1107.peg.840 or g.1107.peg.299. MetaNetX MNXR14387.
- L-alanyl-L-threonine + H2O <-> L-alanine + L-threonine in the cytosol. Hydrolysis of L-alanyl-L-threonine (EC 3.4.11.23), encoded by g.1107.peg.840 or g.1107.peg.299. MetaNetX MNXR80879.
- H2O + L-methionyl-L-alanine <-> L-alanine + L-methionine in the cytosol. Hydrolysis of L-methionyl-L-alanine (EC 3.4.11.23), encoded by g.1107.peg.840 or g.1107.peg.299. MetaNetX MNXR80876.
- Glycyl-L-methionine + H2O <-> Glycine + L-methionine in the cytosol. Hydrolysis of Glycyl-L-methionine (EC 3.4.11.23), encoded by g.1107.peg.840 or g.1107.peg.299. MetaNetX MNXR63965.
- Glycyl-L-asparagine + H2O <-> L-asparagine + Glycine in the cytosol. Hydrolysis of Glycyl-L-asparagine (EC 3.4.11.23), encoded by g.1107.peg.840 or g.1107.peg.299. MetaNetX MNXR63971.
- Glycyl-L-aspartate + H2O <-> L-aspartate + Glycine in the cytosol. Hydrolysis of Glycyl-L-aspartate (EC 3.4.11.23), encoded by g.1107.peg.840 or g.1107.peg.299. MetaNetX MNXR63975.
- Glycyl-L-glutamine + H2O <-> L-glutamine + Glycine in the cytosol. Hydrolysis of Glycyl-L-glutamine (EC 3.4.11.23), encoded by g.1107.peg.840 or g.1107.peg.299. MetaNetX MNXR63972.
- Glycyl-L-glutamate + H2O <-> L-glutamate + Glycine in the cytosol. Hydrolysis of Glycyl-L-glutamate (EC 3.4.11.23), encoded by g.1107.peg.840 or g.1107.peg.299. MetaNetX MNXR63973.
- Glycylleucine + H2O <-> Glycine + L-leucine in the cytosol. Hydrolysis of Glycylleucine (EC 3.4.11.2), encoded by g.1107.peg.840 or g.1107.peg.299. MetaNetX MNXR100349.
- Glycylphenylalanine + H2O <-> Glycine + L-phenylalanine in the cytosol. Hydrolysis of Glycylphenylalanine (EC 3.4.11.2), encoded by g.1107.peg.840 or g.1107.peg.299. MetaNetX MNXR100357.
- Glycylproline + H2O <-> Glycine + L-proline in the cytosol. Hydrolysis of Prolylglycine (EC 3.4.13.18), encoded by g.1107.peg.840 or g.1107.peg.299. MetaNetX MNXR100360.
- Glycyl-L-tyrosine + H2O <-> Glycine + L-tyrosine in the cytosol. Hydrolysis of Glycyl-L-tyrosine (EC 3.4.11.23), encoded by g.1107.peg.840 or g.1107.peg.299. MetaNetX MNXR29607.
- Gly-Cys + H2O -> L-cysteine + Glycine in the cytosol. Gly-Cys aminopeptidase, encoded by g.1107.peg.840 or g.1107.peg.299. MetaNetX MNXR29604.

Subsystem: Peptide metabolism